Carbohydrate metabolism > fermentation > acetic acid biosynthesis > alcohol dehydrogenase (ADH)
Cucumis sativus L., MapMan bin assignment (PLAZA 5.0)

Identifier: 3.11.1.2
Parent bin: Carbohydrate metabolism > fermentation > acetic acid biosynthesis

Genes assigned to this bin (4):
- CsaV3_7G024950
- CsaV3_7G024990
- CsaV3_7G024960
- CsaV3_7G024980
